cAMP signaling pathway - Rhinopithecus roxellana (golden snub-nosed monkey)
KEGG pathway rro04024
Organism: Rhinopithecus roxellana (golden snub-nosed monkey) (Eukaryotes > Animals > Mammals > Primates)
Derived from the reference map by orthology, which does not show that the pathway is active here.
Class: Environmental Information Processing > Signal transduction

cAMP is one of the most common and universal second messengers, and its formation is promoted by adenylyl cyclase (AC) activation after ligation of G protein-coupled receptors (GPCRs) by ligands including hormones, neurotransmitters, and other signaling molecules. cAMP regulates pivotal physiologic processes including metabolism, secretion, calcium homeostasis, muscle contraction, cell fate, and gene transcription. cAMP acts directly on three main targets: protein kinase A (PKA), the exchange protein activated by cAMP (Epac), and cyclic nucleotide-gated ion channels (CNGCs). PKA modulates, via phosphorylation, a number of cellular substrates, including transcription factors, ion channels, transporters, exchangers, intracellular Ca2+ -handling proteins, and the contractile machinery. Epac proteins function as guanine nucleotide exchange factors (GEFs) for both Rap1 and Rap2. Various effector proteins, including adaptor proteins implicated in modulation of the actin cytoskeleton, regulators of G proteins of the Rho family, and phospholipases, relay signaling downstream from Rap.

[Interactions and regulation (reference wiring, genes placed by orthology)]
- Prostaglandin I2 activates ADRB1 group (ADRB1, ADRB2, DRD1, DRD5, ADORA2A, HTR4, HTR6, PTGER2, ADCYAP1R1, VIPR2, CRHR1, CRHR2, LHCGR, TSHR, MC2R, GLP1R, GPR119, FSHR, GIPR, NPR1, 115891994 [CRHR2]).
- ADRB1 group activates GNAS/104663799 [GNAS].
- GNAS/104663799 [GNAS] activates ADCY1 group (ADCY1, ADCY2, ADCY3, ADCY4, ADCY5, ADCY6, ADCY7, ADCY8, ADCY9).
- ADCY1 group activates 3',5'-Cyclic AMP.
- 3',5'-Cyclic AMP activates HCN2/HCN4, CNGA1 group (CNGA1, CNGA2, CNGA3, CNGA4, CNGB1, CNGB3), RAPGEF3/RAPGEF4, PRKACG/PRKACB/104661051 [PKA] and POPDC1/POPDC2/POPDC3.
- RAPGEF3/RAPGEF4 activates RRAS/RRAS2, MAPK10/MAPK9/MAPK8 and RAP1A/RAP1B.
- RRAS/RRAS2 activates PLD2/PLD1 and PLCE1.
- PLCE1 activates Diacylglycerol and D-myo-Inositol 1,4,5-trisphosphate.
- PLD2/PLD1 activates Phosphatidate.
- RAP1A/RAP1B activates PLCE1, TIAM1, VAV1/VAV2/VAV3, ARAP3, AFDN, PIK3CD group (PIK3CD, PIK3CB, PIK3CA, PIK3R3, PIK3R1, PIK3R2), BRAF and RAF1.
- VAV1/VAV2/VAV3 activates RAC1/RAC2/RAC3.
- RAC1/RAC2/RAC3 activates PAK1.
- TIAM1 activates RAC1/RAC2/RAC3.
- ARAP3 inhibits RHOA.
- BRAF activates MAP2K1/MAP2K2 by phosphorylation.
- MAP2K1/MAP2K2 activates MAPK1/MAPK3 by phosphorylation.
- MAPK1/MAPK3 activates CREB1 group (CREB1, CREB3L2, CREB3L4, CREB3L3, CREB3L1, CREB3, CREB5) by phosphorylation.
- CREB1 group induces expression of BDNF, FOS and JUN.
- RAF1 activates MAP2K1/MAP2K2 by phosphorylation.
- PIK3CD group indirectly activates AKT3 group (AKT3, AKT1, AKT2, 115893905 [AKT]).
- PRKACG/PRKACB/104661051 [PKA] activates SOX9 and ORAI1.
- PRKACG/PRKACB/104661051 [PKA] inhibits BAD, RHOA, NFATC1, GLI3 and RAF1 by phosphorylation.
- PRKACG/PRKACB/104661051 [PKA] activates PPP1R1B, the complex of CREBBP/EP300 + CREB1 group, the complex of NFKB1/RELA + NFKBIA, PPARA, PLN, RYR2, GRIN1 group (GRIN1, GRIN2A, GRIN2B, GRIN2C, GRIN2D, GRIN3A, GRIN3B), GRIA1 group (GRIA1, GRIA2, GRIA3, GRIA4), CFTR, FXYD1, SLC9A1, ATP2B4 group (ATP2B4, ATP2B3, ATP2B1, ATP2B2), CACNA1C group (CACNA1C, CACNA1D, CACNA1F, CACNA1S), PDE3A group (PDE3A, PDE3B, PDE4B, PDE4A, PDE4C, PDE4D, PDE10A), LIPE and TNNI3 by phosphorylation.
- PPP1R1B inhibits PPP1CA/PPP1CB/PPP1CC.
- PPP1CA/PPP1CB/PPP1CC inhibits CREB1 group.
- GLI3 induces expression of GLI1, PTCH1 and HHIP.
- NFATC1 induces expression of F2R.
- PPARA induces expression of ACOX3/ACOX1.
- SOX9 induces expression of AMH.
- RHOA activates ROCK1/ROCK2.
- ROCK1/ROCK2 inhibits PPP1R12A by phosphorylation.
- PPP1R12A inhibits MYL9 by dephosphorylation.
- FXYD1 binds ATP1A3 group (ATP1A3, ATP1A4, ATP1A2, ATP1A1, ATP1B2, ATP1B4, ATP1B1, ATP1B3, 104665560 [FXYD2]).
- POPDC1/POPDC2/POPDC3 binds KCNK2.
- Oleoylethanolamide activates ADRB1 group.
- L-Adrenaline activates ADRB1 group and ADRB2 group (ADRB2, HTR1D, HTR1B, HTR1A, HTR1F, HTR1E, CHRM1, CHRM2, DRD2, GABBR2, GABBR1, ADORA1, EDNRA, NPY1R, SSTR1, SSTR2, SSTR5, HCAR1, HCAR2, FFAR2, SUCNR1, PTGER3, OXTR, GHSR).
- ADRB2 group activates GNAI3/GNAI2/GNAI1.
- GNAI3/GNAI2/GNAI1 inhibits ADCY1 group.
- VIP activates ADRB1 group.
- GCG activates ADRB1 group.
- GPHA2/GPHB5 activates ADRB1 group.
- L-Noradrenaline activates ADRB1 group and ADRB2 group.
- CGA/TSHB activates ADRB1 group.
- GIP activates ADRB1 group.
- NPPA activates ADRB1 group.
- CRH activates ADRB1 group.
- CGA/FSHB activates ADRB1 group.
- ADCYAP1 activates ADRB1 group.
- POMC activates ADRB1 group.
- CGA/LHB activates ADRB1 group.
- Serotonin activates ADRB1 group and ADRB2 group.
- HCO3- activates ADCY10.
- ADCY10 activates 3',5'-Cyclic AMP.
- Calcium cation activates ADCY10.
- Dopamine activates ADRB1 group and ADRB2 group.
- 3-Hydroxyoctanoate activates ADRB2 group.
- 4-Aminobutanoate activates ADRB2 group.
- EDN1/EDN2/EDN3 activates ADRB2 group.
- (S)-Lactate activates ADRB2 group.
- SST activates ADRB2 group.
- Adenosine activates ADRB1 group and ADRB2 group.
- Acetylcholine activates ADRB2 group.
- (R)-3-Hydroxybutanoate activates ADRB2 group.
- Succinate activates ADRB2 group.
- Prostaglandin E2 activates ADRB1 group and ADRB2 group.
- NPY activates ADRB2 group.
- GHRL activates ADRB2 group.
- OXT activates ADRB2 group.
- Calcium cation activates CALML6 group (CALML6, CALML4, CALM2, CALML5, CALML3, CALM1, CALM3, 104656871 [CALM], 104662055 [CALM], 104674211 [CALM], 104680741 [CALM]).
- CALML6 group activates ADCY1 group.
- CAMK2G group (CAMK2G, CAMK2A, CAMK2B, CAMK2D, CAMK4) inhibits ADCY1 group.
- CAMK2G group inhibits PDE3A group by phosphorylation.
- NFKB1/RELA induces expression of AMH.

[Genes]
- POPDC3 (104653509): popeye domain-containing protein 3 [K26207]
- POPDC1 (104653510): blood vessel epicardial substance [K21108]
- SST (104653552): somatostatin [K05237]
- CALML6 (104653554): calmodulin-like protein 6 isoform X2 [K02183]
- ATP2B4 (104653804): plasma membrane calcium-transporting ATPase 4 isoform X1 [K05850; EC 7.2.2.10]
- PLN (104654172): cardiac phospholamban [K05852]
- AKT3 (104654186): RAC-gamma serine/threonine-protein kinase isoform X1 [K04456; EC 2.7.11.1]
- RAPGEF3 (104654834): rap guanine nucleotide exchange factor 3 [K08014]
- ADCY6 (104654871): adenylate cyclase type 6 [K08046; EC 4.6.1.1]
- EDN2 (104654910): endothelin-2 [K16367]
- RAC3 (104654979): ras-related C3 botulinum toxin substrate 3 isoform X1 [K07861]
- GPR119 (104655383): glucose-dependent insulinotropic receptor [K08424]
- ROCK1 (104655463): LOW QUALITY PROTEIN: rho-associated protein kinase 1 [K04514; EC 2.7.11.39]
- ADCYAP1 (104655475): pituitary adenylate cyclase-activating polypeptide [K05262]
- F2R (104655485): proteinase-activated receptor 1 [K03914]
- GNAI3 (104655987): guanine nucleotide-binding protein G(i) subunit alpha [K04630]
- CREB3L2 (104656623): cyclic AMP-responsive element-binding protein 3-like protein 2 [K09048]
- 104656871: calmodulin-like [K02183]
- KCNK2 (104657055): potassium channel subfamily K member 2 isoform X1 [K04913]
- GHSR (104657166): LOW QUALITY PROTEIN: growth hormone secretagogue receptor type 1 [K04284]
- PDE4B (104657322): cAMP-specific 3',5'-cyclic phosphodiesterase 4B isoform X1 [K13293; EC 3.1.4.53]
- EDN1 (104657358): endothelin-1 [K16366]
- NPPA (104657551): natriuretic peptides A [K12334]
- POPDC2 (104657622): popeye domain-containing protein 2 isoform X1 [K26206]
- DRD5 (104657722): D(1B) dopamine receptor [K05840]
- GABBR2 (104657770): gamma-aminobutyric acid type B receptor subunit 2 [K04615]
- VIP (104657853): VIP peptides isoform X1 [K05264]
- GRIA2 (104658112): glutamate receptor 2 isoform X1 [K05198]
- ADCY3 (104658457): adenylate cyclase type 3 isoform X1 [K08043; EC 4.6.1.1]
- CNGA2 (104658538): cyclic nucleotide-gated olfactory channel [K04949]
- GRIA3 (104658627): glutamate receptor 3 isoform X1 [K05199]
- RAP1B (104658672): ras-related protein Rap-1b [K07836]
- LIPE (104658678): hormone-sensitive lipase [K07188; EC 3.1.1.79]
- ABCC4 (104658805): multidrug resistance-associated protein 4 isoform X1 [K05673]
- ATP1A3 (104658863): sodium/potassium-transporting ATPase subunit alpha-3 [K01539; EC 7.2.2.13]
- RAP1A (104658932): ras-related protein Rap-1A [K04353]
- CACNA1C (104659017): voltage-dependent L-type calcium channel subunit alpha-1C isoform X1 [K04850]
- ADRB1 (104659193): beta-1 adrenergic receptor [K04141]
- GIP (104659677): gastric inhibitory polypeptide [K05258]
- BRAF (104659700): serine/threonine-protein kinase B-raf isoform X2 [K04365; EC 2.7.11.1]
- SSTR2 (104660033): somatostatin receptor type 2 [K04218]
- EDNRA (104660209): endothelin-1 receptor isoform X1 [K04197]
- ATP1A4 (104660405): sodium/potassium-transporting ATPase subunit alpha-4 [K01539; EC 7.2.2.13]
- ATP1A2 (104660406): sodium/potassium-transporting ATPase subunit alpha-2 [K01539; EC 7.2.2.13]
- PDE3A (104660878): cGMP-inhibited 3',5'-cyclic phosphodiesterase A isoform X1 [K19021; EC 3.1.4.17]
- 104661051: LOW QUALITY PROTEIN: cAMP-dependent protein kinase catalytic subunit alpha [K04345; EC 2.7.11.11]
- ATP2B3 (104661187): plasma membrane calcium-transporting ATPase 3 [K05850; EC 7.2.2.10]
- GCG (104661276): glucagon [K05259]
- SSTR1 (104661379): somatostatin receptor type 1 [K04217]
- CNGA3 (104661476): cyclic nucleotide-gated cation channel alpha-3 isoform X1 [K04950]
- ATP1B2 (104661660): sodium/potassium-transporting ATPase subunit beta-2 [K01540]
- CACNA1F (104661816): voltage-dependent L-type calcium channel subunit alpha-1F isoform X5 [K04853]
- CACNA1S (104661868): LOW QUALITY PROTEIN: voltage-dependent L-type calcium channel subunit alpha-1S [K04857]
- GRIA4 (104661942): glutamate receptor 4 isoform X1 [K05200]
- 104662055: calmodulin [K02183]
- PRKACG (104662061): cAMP-dependent protein kinase catalytic subunit gamma isoform X1 [K04345; EC 2.7.11.11]
- PIK3R3 (104662124): phosphatidylinositol 3-kinase regulatory subunit gamma [K02649]
- NFKB1 (104662315): nuclear factor NF-kappa-B p105 subunit isoform X1 [K02580]
- ATP2B1 (104662549): plasma membrane calcium-transporting ATPase 1 isoform X1 [K05850; EC 7.2.2.10]
- MAP2K1 (104662575): dual specificity mitogen-activated protein kinase kinase 1 [K04368; EC 2.7.12.2]
- CALML4 (104662590): LOW QUALITY PROTEIN: calmodulin-like protein 4 [K02183]
- ADCY4 (104662674): adenylate cyclase type 4 isoform X1 [K08044; EC 4.6.1.1]
- GPHA2 (104662841): glycoprotein hormone alpha-2 isoform X1 [K25483]
- PIK3CD (104663050): phosphatidylinositol 4,5-bisphosphate 3-kinase catalytic subunit delta isoform isoform X1 [K00922; EC 2.7.1.153]
- PLD2 (104663087): phospholipase D2 [K01115; EC 3.1.4.4]
- ATP1B4 (104663105): protein ATP1B4 [K01540]
- GLI3 (104663129): transcriptional activator GLI3 [K06230]
- CALM2 (104663170): calmodulin-2 [K02183]
- HTR1D (104663235): 5-hydroxytryptamine receptor 1D [K04153]
- TSHR (104663334): thyrotropin receptor [K04249]
- CREB3L4 (104663511): cyclic AMP-responsive element-binding protein 3-like protein 4 [K09048]
- NPR1 (104663522): atrial natriuretic peptide receptor 1 isoform X1 [K12323; EC 4.6.1.2]
- ADCYAP1R1 (104663741): pituitary adenylate cyclase-activating polypeptide type I receptor isoform X1 [K04587]
- GNAS (104663797): guanine nucleotide-binding protein G(s) subunit alpha isoforms XLas isoform X1 [K04632]
- 104663799: neuroendocrine secretory protein 55 [K04632]
- EDN3 (104663806): endothelin-3 isoform X3 [K05227]
- CNGB1 (104664064): cyclic nucleotide-gated cation channel beta-1 [K04952]
- FSHB (104664220): follitropin subunit beta [K05250]
- JUN (104664278): transcription factor AP-1 [K04448]
- PAK1 (104664316): serine/threonine-protein kinase PAK 1 isoform X5 [K04409; EC 2.7.11.1]
- TIAM1 (104664652): T-lymphoma invasion and metastasis-inducing protein 1 isoform X1 [K05731]
- RELA (104664815): transcription factor p65 [K04735]
- PPP1CA (104664823): serine/threonine-protein phosphatase PP1-alpha catalytic subunit [K06269; EC 3.1.3.16]
- CALML5 (104664834): calmodulin-like protein 5 [K02183]
- CALML3 (104664835): calmodulin-like protein 3 [K02183]
- HTR1B (104664927): 5-hydroxytryptamine receptor 1B [K04153]
- PIK3CB (104665061): phosphatidylinositol 4,5-bisphosphate 3-kinase catalytic subunit beta isoform isoform X1 [K00922; EC 2.7.1.153]
- VAV1 (104665356): proto-oncogene vav [K05730]
- CREB3L3 (104665486): cyclic AMP-responsive element-binding protein 3-like protein 3 isoform X1 [K09048]
- MAP2K2 (104665487): dual specificity mitogen-activated protein kinase kinase 2 [K04369; EC 2.7.12.2]
- 104665560: uncharacterized protein LOC104665560 isoform X1 [K01538]
- RAC1 (104665823): ras-related C3 botulinum toxin substrate 1 [K04392]
- ATP1A1 (104665933): sodium/potassium-transporting ATPase subunit alpha-1 [K01539; EC 7.2.2.13]
- PLCE1 (104666130): 1-phosphatidylinositol 4,5-bisphosphate phosphodiesterase epsilon-1 isoform X2 [K05860; EC 3.1.4.11]
- HTR1A (104666170): 5-hydroxytryptamine receptor 1A [K04153]
- ORAI1 (104666279): calcium release-activated calcium channel protein 1 [K16056]
- HCAR2 (104666306): hydroxycarboxylic acid receptor 2 [K08402]
- HCAR1 (104666307): hydroxycarboxylic acid receptor 1 [K08401]
- NPY (104666484): pro-neuropeptide Y [K05232]
- LHB (104666536): lutropin subunit beta [K08521]
- GRIN2D (104666582): glutamate receptor ionotropic, NMDA 2D [K05212]
- PLD1 (104666985): phospholipase D1 isoform X1 [K01115; EC 3.1.4.4]
- FFAR2 (104667101): free fatty acid receptor 2 [K04328]
- GNAI2 (104667102): guanine nucleotide-binding protein G(i) subunit alpha-2 isoform X1 [K04630]
- FXYD1 (104667117): phospholemman isoform X1 [K13360]
- GHRL (104667141): appetite-regulating hormone [K05254]
- RRAS (104667204): ras-related protein R-Ras isoform X1 [K07829]
- RHOA (104667372): transforming protein RhoA [K04513]
- OXTR (104667476): oxytocin receptor [K04229]
- GRIN2A (104667722): glutamate receptor ionotropic, NMDA 2A isoform X1 [K05209]
- NFATC1 (104667797): LOW QUALITY PROTEIN: nuclear factor of activated T-cells, cytoplasmic 1 [K04446]
- MAPK10 (104668007): mitogen-activated protein kinase 10 isoform X1 [K04440; EC 2.7.11.24]
- ADCY5 (104668142): adenylate cyclase type 5 [K08045; EC 4.6.1.1]
- CNGA1 (104668156): cGMP-gated cation channel alpha-1 [K04948]
- CREB3L1 (104668385): cyclic AMP-responsive element-binding protein 3-like protein 1 [K09048]
- CRHR2 (104668443): LOW QUALITY PROTEIN: corticotropin-releasing factor receptor 2 [K04579]
- PPP1CB (104668466): serine/threonine-protein phosphatase PP1-beta catalytic subunit [K06269; EC 3.1.3.16]
- PTGER3 (104668603): prostaglandin E2 receptor EP3 subtype isoform X1 [K04260]
- CRH (104668794): corticoliberin [K05256]
- CHRM2 (104668941): muscarinic acetylcholine receptor M2 [K04130]
- LHCGR (104668945): lutropin-choriogonadotropic hormone receptor [K04248]
- FSHR (104668946): follicle-stimulating hormone receptor isoform X1 [K04247]
- ATP1B1 (104668956): sodium/potassium-transporting ATPase subunit beta-1 [K01540]
- ADCY10 (104668974): adenylate cyclase type 10 isoform X1 [K11265; EC 4.6.1.1]
- TSHB (104669072): thyrotropin subunit beta [K05251]
- PTCH1 (104669119): protein patched homolog 1 isoform X1 [K06225]
- PTGER2 (104669170): prostaglandin E2 receptor EP2 subtype [K04259]
- SUCNR1 (104669189): LOW QUALITY PROTEIN: succinate receptor 1 [K10042]
- HHIP (104669226): hedgehog-interacting protein isoform X1 [K06231]
- GRIN1 (104669771): glutamate receptor ionotropic, NMDA 1 isoform X1 [K05208]
- VAV2 (104669784): guanine nucleotide exchange factor VAV2 [K05730]
- CAMK2G (104669984): calcium/calmodulin-dependent protein kinase type II subunit gamma isoform X1 [K04515; EC 2.7.11.17]
- PDE10A (104669989): cAMP and cAMP-inhibited cGMP 3',5'-cyclic phosphodiesterase 10A isoform X1 [K18438; EC 3.1.4.17, 3.1.4.35]
- CAMK2A (104670410): calcium/calmodulin-dependent protein kinase type II subunit alpha isoform X1 [K04515; EC 2.7.11.17]
- PDE4A (104670476): cAMP-specific 3',5'-cyclic phosphodiesterase 4A isoform X4 [K13293; EC 3.1.4.53]
- CALM1 (104670544): calmodulin-1 [K02183]
- PIK3CA (104670605): phosphatidylinositol 4,5-bisphosphate 3-kinase catalytic subunit alpha isoform [K00922; EC 2.7.1.153]
- HTR1F (104670760): 5-hydroxytryptamine receptor 1F [K04153]
- GRIN3A (104670807): glutamate receptor ionotropic, NMDA 3A isoform X1 [K05213]
- BDNF (104671126): brain-derived neurotrophic factor isoform X1 [K04355]
- CAMK2B (104671146): calcium/calmodulin-dependent protein kinase type II subunit beta isoform X1 [K04515; EC 2.7.11.17]
- ADCY1 (104671165): adenylate cyclase type 1 isoform X1 [K08041; EC 4.6.1.1]
- VAV3 (104671354): guanine nucleotide exchange factor VAV3 isoform X1 [K05730]
- AMH (104671445): muellerian-inhibiting factor [K04665]
- GRIN3B (104671458): glutamate receptor ionotropic, NMDA 3B [K05214]
- HCN2 (104671466): potassium/sodium hyperpolarization-activated cyclic nucleotide-gated channel 2 [K04955]
- VIPR2 (104671763): vasoactive intestinal polypeptide receptor 2 isoform X1 [K04590]
- MC2R (104671837): adrenocorticotropic hormone receptor [K04200]
- NPY1R (104672204): neuropeptide Y receptor type 1 isoform X1 [K04204]
- ADCY9 (104672288): adenylate cyclase type 9 isoform X1 [K08049; EC 4.6.1.1]
- CREBBP (104672289): CREB-binding protein isoform X1 [K04498; EC 2.3.1.48]
- CACNA1D (104672388): voltage-dependent L-type calcium channel subunit alpha-1D isoform X1 [K04851]
- CREB3 (104672444): cyclic AMP-responsive element-binding protein 3 [K09048]
- ADORA2A (104672500): adenosine receptor A2a [K04266]
- ADCY7 (104672569): adenylate cyclase type 7 isoform X1 [K08047; EC 4.6.1.1]
- CHRM1 (104672686): muscarinic acetylcholine receptor M1 [K04129]
- AKT1 (104673041): RAC-alpha serine/threonine-protein kinase [K04456; EC 2.7.11.1]
- BAD (104673141): bcl2-associated agonist of cell death [K02158]
- EP300 (104673260): histone acetyltransferase p300 [K04498; EC 2.3.1.48]
- ATP2B2 (104673281): plasma membrane calcium-transporting ATPase 2 isoform X1 [K05850; EC 7.2.2.10]
- RAF1 (104673299): RAF proto-oncogene serine/threonine-protein kinase isoform X2 [K04366; EC 2.7.11.1]
- GNAI1 (104673307): guanine nucleotide-binding protein G(i) subunit alpha-1 [K04630]
- CALM3 (104673406): calmodulin-3 [K02183]
- GIPR (104673433): gastric inhibitory polypeptide receptor isoform X1 [K04580]
- RAPGEF4 (104673512): rap guanine nucleotide exchange factor 4 isoform X5 [K04351]
- GPHB5 (104673925): glycoprotein hormone beta-5 [K25484]
- ATP1B3 (104674060): sodium/potassium-transporting ATPase subunit beta-3 isoform X1 [K01540]
- ADCY2 (104674083): adenylate cyclase type 2 isoform X1 [K08042; EC 4.6.1.1]
- GRIA1 (104674106): glutamate receptor 1 isoform X1 [K05197]
- 104674211: calmodulin-alpha-like [K02183]
- CNGB3 (104674286): cyclic nucleotide-gated cation channel beta-3 isoform X1 [K04953]
- ADORA1 (104674493): adenosine receptor A1 isoform X2 [K04265]
- OXT (104674615): oxytocin-neurophysin 1 [K05243]
- TNNI3 (104674758): troponin I, cardiac muscle [K12044]
- ATP2A2 (104674813): sarcoplasmic/endoplasmic reticulum calcium ATPase 2 isoform X3 [K05853; EC 7.2.2.10]
- PPP1R1B (104674855): protein phosphatase 1 regulatory subunit 1B [K15494]
- PPP1CC (104675136): serine/threonine-protein phosphatase PP1-gamma catalytic subunit [K06269; EC 3.1.3.16]
- ROCK2 (104675191): rho-associated protein kinase 2 isoform X5 [K17388; EC 2.7.11.39]
- PIK3R1 (104675620): phosphatidylinositol 3-kinase regulatory subunit alpha isoform X1 [K02649]
- ADCY8 (104675683): adenylate cyclase type 8 isoform X1 [K08048; EC 4.6.1.1]
- SLC9A1 (104675732): sodium/hydrogen exchanger 1 isoform X1 [K05742]
- PPP1R12A (104675773): protein phosphatase 1 regulatory subunit 12A isoform X1 [K06270]
- PPARA (104675861): peroxisome proliferator-activated receptor alpha [K07294]
- AKT2 (104676121): RAC-beta serine/threonine-protein kinase isoform X1 [K04456; EC 2.7.11.1]
- MAPK9 (104676194): mitogen-activated protein kinase 9 isoform X1 [K04440; EC 2.7.11.24]
- CAMK2D (104676623): calcium/calmodulin-dependent protein kinase type II subunit delta isoform X1 [K04515; EC 2.7.11.17]
- GABBR1 (104676766): gamma-aminobutyric acid type B receptor subunit 1 isoform X1 [K04615]
- MAPK1 (104676897): mitogen-activated protein kinase 1 [K04371; EC 2.7.11.24]
- ATP2A3 (104677250): LOW QUALITY PROTEIN: sarcoplasmic/endoplasmic reticulum calcium ATPase 3 [K05853; EC 7.2.2.10]
- DRD2 (104677371): D(2) dopamine receptor isoform X1 [K04145]
- PRKACB (104677489): cAMP-dependent protein kinase catalytic subunit beta isoform X1 [K04345; EC 2.7.11.11]
- FOS (104677590): LOW QUALITY PROTEIN: proto-oncogene c-Fos [K04379]
- CAMK4 (104677657): calcium/calmodulin-dependent protein kinase type IV [K05869; EC 2.7.11.17]
- POMC (104677878): pro-opiomelanocortin [K05228]
- HCN4 (104678069): potassium/sodium hyperpolarization-activated cyclic nucleotide-gated channel 4 [K04957]
- CNGA4 (104678288): cyclic nucleotide-gated cation channel alpha-4 [K04951]
- MAPK8 (104678447): mitogen-activated protein kinase 8 isoform X1 [K04440; EC 2.7.11.24]
- AFDN (104678498): LOW QUALITY PROTEIN: afadin [K05702]
- ACOX3 (104678969): peroxisomal acyl-coenzyme A oxidase 3 isoform X1 [K00232; EC 1.3.3.6]
- RYR2 (104679189): ryanodine receptor 2 isoform X1 [K04962]
- NFKBIA (104679802): NF-kappa-B inhibitor alpha [K04734]
- HTR6 (104679824): 5-hydroxytryptamine receptor 6 [K04162]
- GRIN2B (104679865): glutamate receptor ionotropic, NMDA 2B [K05210]
- CREB1 (104680220): cyclic AMP-responsive element-binding protein 1 isoform X1 [K05870]
- MYL9 (104680548): myosin regulatory light polypeptide 9 [K12755]
- PDE4C (104680613): cAMP-specific 3',5'-cyclic phosphodiesterase 4C isoform X1 [K13293; EC 3.1.4.53]
- PIK3R2 (104680672): phosphatidylinositol 3-kinase regulatory subunit beta [K02649]
- 104680741: calmodulin-alpha-like [K02183]
- HTR4 (104680758): 5-hydroxytryptamine receptor 4 [K04160]
- ADRB2 (104680760): beta-2 adrenergic receptor [K04142]
- MAPK3 (104681150): LOW QUALITY PROTEIN: mitogen-activated protein kinase 3 [K04371; EC 2.7.11.24]
- ACOX1 (104681285): LOW QUALITY PROTEIN: peroxisomal acyl-coenzyme A oxidase 1 [K00232; EC 1.3.3.6]
- GRIN2C (104681333): LOW QUALITY PROTEIN: glutamate receptor ionotropic, NMDA 2C [K05211]
- SSTR5 (104681494): somatostatin receptor type 5 [K04221]
- HTR1E (104681604): 5-hydroxytryptamine receptor 1E [K04153]
- CGA (104681605): glycoprotein hormones alpha chain [K08522]
- ARAP3 (104681826): arf-GAP with Rho-GAP domain, ANK repeat and PH domain-containing protein 3 isoform X1 [K12490]
- CREB5 (104681895): cyclic AMP-responsive element-binding protein 5 isoform X1 [K09047]
- DRD1 (104681930): D(1A) dopamine receptor [K04144]
- PDE3B (104681940): cGMP-inhibited 3',5'-cyclic phosphodiesterase B isoform X1 [K13296; EC 3.1.4.17]
- RRAS2 (104681946): ras-related protein R-Ras2 [K07830]
- ATP2A1 (104682143): sarcoplasmic/endoplasmic reticulum calcium ATPase 1 isoform X1 [K05853; EC 7.2.2.10]
- GLI1 (104682362): zinc finger protein GLI1 [K16797]
- CRHR1 (104682394): corticotropin-releasing factor receptor 1 [K04578]
- PDE4D (104682459): cAMP-specific 3',5'-cyclic phosphodiesterase 4D isoform X6 [K13293; EC 3.1.4.53]
- RAC2 (104682502): ras-related C3 botulinum toxin substrate 2 [K07860]
- CFTR (104682625): cystic fibrosis transmembrane conductance regulator isoform X1 [K05031; EC 5.6.1.6]
- SOX9 (104682715): transcription factor SOX-9 [K18435]
- GLP1R (104682905): glucagon-like peptide 1 receptor [K04581]
- 115891994: corticotropin releasing hormone receptor 2 [K04579]
- 115893905: RAC-gamma serine/threonine-protein kinase isoform X1 [K04456; EC 2.7.11.1]

[Compounds on the reference map, across all species]
AMP; Succinate; Calcium cation; H+; Diacylglycerol; (S)-Lactate; Adenosine; Potassium cation; HCO3-; 4-Aminobutanoate; Phosphatidate; L-Noradrenaline; 3',5'-Cyclic AMP; Prostaglandin E2; Cl-; Serotonin; L-Adrenaline; (R)-3-Hydroxybutanoate; D-myo-Inositol 1,4,5-trisphosphate; Prostaglandin I2; Sodium cation; Acetylcholine; Dopamine; Oleoylethanolamide; 3-Hydroxyoctanoate

[Related pathways]
- Fatty acid degradation; Rap1 signaling pathway; Calcium signaling pathway; PI3K-Akt signaling pathway; Apoptosis; Cardiac muscle contraction; Hedgehog signaling pathway; Long-term potentiation; Olfactory transduction; Pancreatic secretion; Bile secretion
